Organism: Mariprofundus aestuarium CP-5, genome GCF_002795805.1 (Other_Proteobacteria); 14 of 15 orthologous groups of one pathway present.

- AccA, Acetyl-CoA carboxylase alpha subunit (COG0825; EC 6.4.1.2): Ga0123461_RS10660 (WP_100278319.1, 318 aa)
  hydrogencarbonate + acetyl-CoA + ATP = malonyl-CoA + ADP + phosphate + H(+)
- AccB, Biotin carboxyl carrier protein (COG0511): Ga0123461_RS03995 (WP_100277142.1, 617 aa), Ga0123461_RS06970 (WP_100277672.1, 148 aa), Ga0123461_RS07535 (WP_100277769.1, 595 aa)
- AccD, Acetyl-CoA carboxylase beta subunit (COG0777; EC 6.4.1.2): Ga0123461_RS12045 (WP_100278562.1, 289 aa)
  hydrogencarbonate + acetyl-CoA + ATP = malonyl-CoA + ADP + phosphate + H(+)
- FabD, Malonyl CoA-acyl carrier protein transacylase (COG0331; EC 2.3.1.39): Ga0123461_RS04280 (WP_100277194.1, 313 aa)
  holo-[ACP] + malonyl-CoA = malonyl-[ACP] + CoA
- FabH, 3-oxoacyl-[acyl-carrier-protein] synthase III (COG0332; EC 2.3.1.41;EC 2.3.1.180): Ga0123461_RS04275 (WP_100277193.1, 339 aa)
  a fatty acyl-[ACP] + malonyl-[ACP] + H(+) = a 3-oxoacyl-[ACP] + holo-[ACP] + CO2; malonyl-[ACP] + acetyl-CoA + H(+) = 3-oxobutanoyl-[ACP] + CO2 + CoA
- FabG, 3-oxoacyl-[acyl-carrier-protein] reductase (COG1028; EC 1.1.1.100): Ga0123461_RS03975 (WP_100278671.1, 243 aa), Ga0123461_RS04285 (WP_100277195.1, 246 aa), Ga0123461_RS11600 (WP_100278814.1, 222 aa)
  a (3R)-hydroxyacyl-[ACP] + NADP(+) = a 3-oxoacyl-[ACP] + NADPH + H(+)
- FabA, 3-hydroxymyristoyl/3-hydroxydecanoyl-[acyl carrier protein] dehydratase (COG0764; EC 4.2.1.59): Ga0123461_RS04225 (WP_100277185.1, 148 aa)
  a (3R)-hydroxyacyl-[ACP] = a (2E)-enoyl-[ACP] + H2O
- FabI, Enoyl-[acyl-carrier-protein] reductase (COG0623; EC 1.3.1.9): Ga0123461_RS02420 (WP_100276878.1, 260 aa)
  a 2,3-saturated acyl-[ACP] + NAD(+) = a (2E)-enoyl-[ACP] + NADH + H(+)
- FabB, 3-oxoacyl-[acyl-carrier-protein] synthase (COG0304; EC 2.3.1.41): Ga0123461_RS04295 (WP_100277196.1, 414 aa)
  a fatty acyl-[ACP] + malonyl-[ACP] + H(+) = a 3-oxoacyl-[ACP] + holo-[ACP] + CO2
- PaaJ, Acetyl-CoA acetyltransferase (COG0183; EC 2.3.1.9): Ga0123461_RS08510 (WP_100277944.1, 441 aa)
  2 acetyl-CoA = acetoacetyl-CoA + CoA
- FadB, 3-hydroxyacyl-CoA dehydrogenase (COG1250; EC 1.1.1.35): Ga0123461_RS08505 (WP_100277943.1, 701 aa), Ga0123461_RS09250 (WP_100278077.1, 284 aa)
  a (3S)-3-hydroxyacyl-CoA + NAD(+) = a 3-oxoacyl-CoA + NADH + H(+)
- CaiD, Enoyl-CoA hydratase/carnithine racemase (COG1024; EC 4.2.1.17;EC 4.2.1.149): Ga0123461_RS00415 (WP_232710256.1, 364 aa), Ga0123461_RS08505 (WP_100277943.1, 701 aa)
  (1) a 4-saturated-(3S)-3-hydroxyacyl-CoA = a (3E)-enoyl-CoA + H2O. (2) a (3S)-3-hydroxyacyl-CoA = a (2E)-enoyl-CoA + H2O; (R)-carnitinyl-CoA = crotonobetainyl-CoA + H2O
- CaiA, Acyl-CoA dehydrogenase (COG1960; EC 1.3.99.-): Ga0123461_RS08140 (WP_100277878.1, 814 aa)
- AcpP, Acyl carrier protein (COG0236): Ga0123461_RS04290 (WP_100265686.1, 79 aa)
Not found in this genome: AccC (COG0439)

Pathway or system: Fatty acids biosynthesis.
